Organism: Microthyrium microscopicum. Proteins placed by automatic annotation (unreviewed entries).

Other members. Genes: BT63DRAFT_440877 (A0A6A6UBH1), BT63DRAFT_422207 (A0A6A6UL94)

Pathway: chlorophyll degradation (porphyrin-containing compound metabolism) in Microthyrium microscopicum.
